A KEGG organism pathway
Organism: Brevibacterium koreense (Prokaryotes > Bacteria > Actinomycetota > Brevibacterium)
Genes are placed on KEGG's reference pathway by orthology. The organism may not use every step.

## Genes
- rnc (AAFP32_10860): (GenBank) ribonuclease III [K03685; EC 3.1.26.3]
- orn (AAFP32_11355): (GenBank) oligoribonuclease [K13288; EC 3.1.-.-]

This pathway is Ribosome biogenesis in eukaryotes - Brevibacterium koreense.
KEGG pathway bkr03008
Class: Genetic Information Processing > Translation
